One subsystem of EMBL GEMs Clostridium citroniae WAL 17108, a genome-scale metabolic model of Clostridium citroniae WAL 17108: 11 reactions and 7 genes.
The model file names no subsystems; reactions are grouped by the subsystem or pathway that their identifiers have in BiGG, VMH, KEGG or MetaCyc, so a group may be only a fragment of its pathway.

- L-Arabinose + H+ + NADPH <-> NADP+ + L Arabinitol in the cytosol. Arabinose reductase (EC 1.1.1.2, 1.1.1.21), encoded by WP_007869463.1.
- H2O + Cellobiose -> 2 D-Glucose in the extracellular space. Beta glucosidase  cellobiose (EC 3.2.1.21, 3.2.1.74), encoded by WP_040415013.1.
- H2O + Alpha Methyl D glucoside -> D-Glucose + Methanol in the extracellular space. Beta glucosidase  methyl alpha D glucoside (EC 3.2.1.21), encoded by WP_040415013.1.
- H2O + Beta Methylglucoside -> D-Glucose + Methanol in the extracellular space. Beta glucosidase (EC 3.2.1.21), encoded by WP_040415013.1.
- D Galactarate -> H2O + 5 Dehydro 4 deoxy D glucarate in the cytosol. Galactarate dehydratase (EC 4.2.1.42), encoded by WP_007864968.1.
- 5 Dehydro 4 deoxy D glucarate -> Pyruvate + 2 Hydroxy 3 oxopropanoate in the cytosol. 5 dehydro 4 deoxyglucarate aldolase (EC 4.1.2.20), no gene assigned.
- (R)-Glycerate + NAD+ <-> H+ + NADH + 2 Hydroxy 3 oxopropanoate in the cytosol. 2 hydroxy 3 oxopropionate reductase  NAD (EC 1.1.1, 1.1.1.60), encoded by WP_007863001.1.
- D-Glucarate -> H2O + 5 Dehydro 4 deoxy D glucarate in the cytosol. Glucarate dehydratase (EC 4.2.1.40), encoded by ABID13_RS11140.
- ATP + 2-Inosose -> ADP + Dihydroxyacetone phosphate + 2 H+ + Malonate semialdehyde in the cytosol. Inositol catabolic reactions  lumped, no gene assigned.
- 3 H2O + Alpha L Arabinan -> 3 L-Arabinose in the extracellular space. Alpha N arabinofuranosidase, encoded by WP_007865219.1.
- H2O + Salicin 6-phosphate -> D-Glucose 6-phosphate + 2 Hydroxymethyl phenol in the cytosol. Salicin 6 phosphate glucohydrolase (EC 3.2.1.86), encoded by ABID13_RS00885.

Genes: WP_007869463.1, WP_040415013.1, WP_007864968.1, ABID13_RS11140, WP_007863001.1, WP_007865219.1, ABID13_RS00885

Subsystem: Carbohydrates and related molecules